A KEGG organism pathway
Organism: Ilyobacter polytropus (Prokaryotes > Bacteria > Fusobacteriota > Ilyobacter)
Genes are placed on KEGG's reference pathway by orthology. The organism may not use every step.

## Reaction sequence 1 (genes listed for only part of it)
1. D-Glyceraldehyde 3-phosphate + Pyruvate <=> 1-Deoxy-D-xylulose 5-phosphate. Pyruvate + D-Glyceraldehyde 3-phosphate <=> 1-Deoxy-D-xylulose 5-phosphate + CO2 (R05636, EC 2.2.1.7). Catalysed by 1-deoxy-D-xylulose-5-phosphate synthase: Ilyop_1716.
2. 1-Deoxy-D-xylulose 5-phosphate => 2-C-Methyl-D-erythritol 4-phosphate. 2-C-Methyl-D-erythritol 4-phosphate + NADP+ <=> 1-Deoxy-D-xylulose 5-phosphate + NADPH + H+ (R05688, EC 1.1.1.267). Catalysed by 1-deoxy-D-xylulose-5-phosphate reductoisomerase: Ilyop_1772.
3. 2-C-Methyl-D-erythritol 4-phosphate => 4-(Cytidine 5'-diphospho)-2-C-methyl-D-erythritol. 2-C-Methyl-D-erythritol 4-phosphate + CTP <=> 4-(Cytidine 5'-diphospho)-2-C-methyl-D-erythritol + Diphosphate (R05633, EC 2.7.7.60). Catalysed by 2-C-methyl-D-erythritol 4-phosphate cytidylyltransferase: Ilyop_1844.
4. 4-(Cytidine 5'-diphospho)-2-C-methyl-D-erythritol => 2-Phospho-4-(cytidine 5'-diphospho)-2-C-methyl-D-erythritol. 4-(Cytidine 5'-diphospho)-2-C-methyl-D-erythritol + ATP <=> 2-Phospho-4-(cytidine 5'-diphospho)-2-C-methyl-D-erythritol + ADP (R05634, EC 2.7.1.148). Catalysed by 4-diphosphocytidyl-2-C-methyl-D-erythritol kinase: Ilyop_1898.
5. 2-Phospho-4-(cytidine 5'-diphospho)-2-C-methyl-D-erythritol => 2-C-Methyl-D-erythritol 2,4-cyclodiphosphate. 2-Phospho-4-(cytidine 5'-diphospho)-2-C-methyl-D-erythritol <=> 2-C-Methyl-D-erythritol 2,4-cyclodiphosphate + CMP (R05637, EC 4.6.1.12). Catalysed by 2-C-methyl-D-erythritol 2,4-cyclodiphosphate synthase: Ilyop_1818.
6. 2-C-Methyl-D-erythritol 2,4-cyclodiphosphate => 1-Hydroxy-2-methyl-2-butenyl 4-diphosphate. 2-C-Methyl-D-erythritol 2,4-cyclodiphosphate + 2 Reduced ferredoxin <=> 1-Hydroxy-2-methyl-2-butenyl 4-diphosphate + H2O + 2 Oxidized ferredoxin (R08689, EC 1.17.7.1). Catalysed by (E)-4-hydroxy-3-methylbut-2-enyl-diphosphate synthase: Ilyop_1449. Alternatively: 1-Hydroxy-2-methyl-2-butenyl 4-diphosphate + H2O + Oxidized flavodoxin <=> 2-C-Methyl-D-erythritol 2,4-cyclodiphosphate + Reduced flavodoxin (R10859, EC 1.17.7.3). Catalysed by (E)-4-hydroxy-3-methylbut-2-enyl-diphosphate synthase: Ilyop_1449.
7. 1-Hydroxy-2-methyl-2-butenyl 4-diphosphate => Isopentenyl diphosphate. 1-Hydroxy-2-methyl-2-butenyl 4-diphosphate + 2 Reduced ferredoxin + 2 H+ <=> Isopentenyl diphosphate + 2 Oxidized ferredoxin + H2O (R05884, EC 1.17.7.4). Catalysed by 4-hydroxy-3-methylbut-2-en-1-yl diphosphate reductase: Ilyop_1735.
8. Isopentenyl diphosphate <=> Dimethylallyl diphosphate. Reaction R01123. No gene is listed for this step.

## Reaction sequence 2
1. Dimethylallyl diphosphate + Isopentenyl diphosphate => Geranyl diphosphate. Dimethylallyl diphosphate + Isopentenyl diphosphate <=> Diphosphate + Geranyl diphosphate (R01658, EC 2.5.1.1). Catalysed by geranylgeranyl diphosphate synthase, type II: Ilyop_1438.
2. Geranyl diphosphate + Isopentenyl diphosphate => trans,trans-Farnesyl diphosphate. Geranyl diphosphate + Isopentenyl diphosphate <=> Diphosphate + trans,trans-Farnesyl diphosphate (R02003, EC 2.5.1.10). Catalysed by geranylgeranyl diphosphate synthase, type II: Ilyop_1438.
3. trans,trans-Farnesyl diphosphate + Isopentenyl diphosphate => Geranylgeranyl diphosphate. trans,trans-Farnesyl diphosphate + Isopentenyl diphosphate <=> Diphosphate + Geranylgeranyl diphosphate (R02061, EC 2.5.1.29). Catalysed by geranylgeranyl diphosphate synthase, type II: Ilyop_1438.

## Further reactions
* Acetyl-CoA <=> Acetoacetyl-CoA. 2 Acetyl-CoA <=> CoA + Acetoacetyl-CoA (R00238, EC 2.3.1.9). Catalysed by acetyl-CoA C-acetyltransferase: Ilyop_0275, Ilyop_2113.
* 1-Hydroxy-2-methyl-2-butenyl 4-diphosphate => Dimethylallyl diphosphate. Dimethylallyl diphosphate + 2 Oxidized ferredoxin + H2O <=> 1-Hydroxy-2-methyl-2-butenyl 4-diphosphate + 2 Reduced ferredoxin + 2 H+ (R08210, EC 1.17.7.4). Catalysed by 4-hydroxy-3-methylbut-2-en-1-yl diphosphate reductase: Ilyop_1735.
* trans,trans-Farnesyl diphosphate => di-trans,poly-cis-Undecaprenyl diphosphate. trans,trans-Farnesyl diphosphate + 8 Isopentenyl diphosphate <=> di-trans,poly-cis-Undecaprenyl diphosphate + 8 Diphosphate (R06447, EC 2.5.1.31). Catalysed by undecaprenyl diphosphate synthase: Ilyop_1774.

## Compounds on the reference map, across all species
Pyruvate; Acetyl-CoA; D-Glyceraldehyde 3-phosphate; Isopentenyl diphosphate; Dimethylallyl diphosphate; Acetoacetyl-CoA; Geranyl diphosphate; Geranylgeranyl diphosphate; (S)-3-Hydroxy-3-methylglutaryl-CoA; (R)-Mevalonate; trans,trans-Farnesyl diphosphate; (R)-5-Phosphomevalonate; (2E,6E)-Farnesol; (R)-5-Diphosphomevalonate; all-trans-Hexaprenyl diphosphate; cis-1,4-Polyisoprene; 2-trans,6-trans-Farnesal; all-trans-Nonaprenyl diphosphate; all-trans-Octaprenyl diphosphate; all-trans-Heptaprenyl diphosphate; all-trans-Pentaprenyl diphosphate; Protein C-terminal S-farnesyl-L-cysteine; di-trans,poly-cis-Undecaprenyl diphosphate; Protein C-terminal S-farnesyl-L-cysteine methyl ester; Phytyl diphosphate; ditrans,polycis-Polyprenyl diphosphate; Polyprenol; 2-C-Methyl-D-erythritol 4-phosphate; 4-(Cytidine 5'-diphospho)-2-C-methyl-D-erythritol; 2-Phospho-4-(cytidine 5'-diphospho)-2-C-methyl-D-erythritol; 1-Deoxy-D-xylulose 5-phosphate; 2-C-Methyl-D-erythritol 2,4-cyclodiphosphate; 1-Hydroxy-2-methyl-2-butenyl 4-diphosphate; Isoprene; 2-cis,6-trans-Farnesyl diphosphate; all-trans-Decaprenyl diphosphate; trans,octacis-Decaprenyl diphosphate; Farnesylcysteine; 2-cis,6-cis-Farnesyl diphosphate; tritrans,heptacis-Undecaprenyl diphosphate; trans,polycis-Polyprenyl diphosphate; S-Farnesyl protein; trans,trans-Farnesyl phosphate; Isopentenyl phosphate; (R)-Mevalonate 3-phosphate; (R)-Mevalonate 3,5-bisphosphate; trans-Anhydromevalonate 5-phosphate

This pathway is Terpenoid backbone biosynthesis - Ilyobacter polytropus.
KEGG pathway ipo00900
Class: Metabolism > Metabolism of terpenoids and polyketides

Terpenoids, also known as isoprenoids, are a large class of natural products consisting of isoprene (C5) units. There are two biosynthetic pathways, the mevalonate pathway and the non-mevalonate pathway or the MEP/DOXP pathway, for the terpenoid building blocks: isopentenyl diphosphate (IPP) and dimethylallyl diphosphate (DMAPP). The action of prenyltransferases then generates higher-order building blocks: geranyl diphosphate (GPP), farsenyl diphosphate (FPP), and geranylgeranyl diphosphate (GGPP), which are the precursors of monoterpenoids (C10), sesquiterpenoids (C15), and diterpenoids (C20), respectively. Condensation of these building blocks gives rise to the precursors of sterols (C30) and carotenoids (C40). The MEP/DOXP pathway is absent in higher animals and fungi, but in green plants the MEP/DOXP and mevalonate pathways co-exist in separate cellular compartments. The MEP/DOXP pathway, operating in the plastids, is responsible for the formation of essential oil monoterpenes and linalyl acetate, some sesquiterpenes, diterpenes, and carotenoids and phytol. The mevalonate pathway, operating in the cytosol, gives rise to triterpenes, sterols, and most sesquiterpenes.

## Related pathways
* Glycolysis / Gluconeogenesis; Cysteine and methionine metabolism; Carotenoid biosynthesis
